Xanthomonas hortorum pv. hederae WHRI 7733A
===========================================

Carbohydrate-active enzymes of this genome, by CAZy family (locus or protein name [GenBank protein]).
Taxonomy ID: 453603
Lineage: cellular organisms; Bacteria; Pseudomonadati; Pseudomonadota; Gammaproteobacteria; Lysobacterales; Lysobacteraceae; Xanthomonas; Xanthomonas hortorum
Glycoside Hydrolases (GH) in 87 proteins; GlycosylTransferases (GT) in 49 proteins; Polysaccharide Lyases (PL) in 9 proteins; Carbohydrate Esterases (CE) in 8 proteins; Carbohydrate-Binding Modules (CBM) in 11 proteins

GH2
  ABQ014_016455 (GalA) [XGR00521.1]
  ABQ014_003840 (GalA) [XGR02639.1]
  ABQ014_007115 [XGR03184.1]
  ABQ014_003035 [XGR02498.1]
GH3
  ABQ014_015670 [XGR00377.1]
  ABQ014_007105 [XGR03183.1]
  ABQ014_010955 [XGR03874.1]
  ABQ014_020930 [XGR01322.1]
  ABQ014_015010 [XGR00268.1]
  ABQ014_016320 (NagZ) [XGR00498.1]
  ABQ014_001790 [XGR02284.1]
GH4
  ABQ014_007080 [XGR03180.1]
GH5
  ABQ014_000140 [XGR04372.1]
  ABQ014_001540 [XGR02242.1]
  ABQ014_010970 [XGR03876.1]
  ABQ014_000150 [XGR01992.1]
  ABQ014_001535 [XGR04104.1]
GH6
  ABQ014_016560 (fragment) [XGR04289.1]
GH9
  ABQ014_005785 [XGR02959.1]
GH12
  ABQ014_004045 [XGR04142.1]
GH13
  ABQ014_002145 [XGR02339.1]
  ABQ014_000570 [XGR02070.1]
  ABQ014_000565 (TreS) [XGR02069.1]
  ABQ014_023330 (TreY) [XGR01736.1]
GH15
  ABQ014_016695 [XGR00557.1]
  ABQ014_021725 [XGR01460.1]
GH18
  ABQ014_007125 [XGR03185.1]
GH20
  ABQ014_007120 [XGR04180.1]
GH23
  ABQ014_006140 [XGR03026.1]
  ABQ014_008875 [XGR03493.1]
  ABQ014_003900 [XGR02650.1]
GH23+CBM50
  ABQ014_004190 [XGR02690.1]
GH28
  ABQ014_003615 [XGR02599.1]
  ABQ014_006425 [XGR03077.1]
GH29
  ABQ014_007130 [XGR03186.1]
  ABQ014_014345 [XGR00153.1]
GH31
  ABQ014_010835 [XGR03854.1]
GH33
  ABQ014_013835 [XGR00066.1]
GH35
  ABQ014_010830 (GalD) [XGR03853.1]
  ABQ014_007095 [XGR03182.1]
  ABQ014_007065 [XGR03177.1]
GH37
  ABQ014_003390 (TreA) [XGR02563.1]
GH39
  ABQ014_021605 [XGR01438.1]
GH43
  ABQ014_003385 [XGR02562.1]
  ABQ014_005715 [XGR02947.1]
GH43+CBM91
  ABQ014_000495 [XGR02055.1]
  ABQ014_001795 [XGR02285.1]
GH44
  ABQ014_021600 [XGR01437.1]
GH51
  ABQ014_014475 [XGR04258.1]
GH53
  ABQ014_016450 [XGR00520.1]
  ABQ014_022390 [XGR01577.1]
GH67
  ABQ014_001810 [XGR04109.1]
GH73
  ABQ014_012130 (FlgJ) [XGR04076.1]
GH74
  ABQ014_010820 [XGR03851.1]
GH77
  ABQ014_023335 [XGR01737.1]
GH84
  ABQ014_021210 [XGR01372.1]
GH89
  ABQ014_003845 [XGR02640.1]
GH92
  ABQ014_007070 [XGR03178.1]
  ABQ014_002230 [XGR02355.1]
  ABQ014_024545 [XGR01941.1]
GH94
  ABQ014_001975 [XGR02313.1]
GH95
  ABQ014_010840 [XGR03855.1]
GH97
  ABQ014_003030 [XGR02497.1]
GH103
  ABQ014_017320 [XGR00669.1]
  ABQ014_003620 (MltB) [XGR02600.1]
  ABQ014_024230 [XGR01885.1]
GH113
  ABQ014_019760 [XGR01110.1]
GH121
  ABQ014_005710 [XGR04161.1]
GH125
  ABQ014_007075 [XGR03179.1]
GH144
  ABQ014_006755 [XGR03133.1]
GH146
  ABQ014_005730 [XGR02950.1]
GH186
  ABQ014_024165 [XGR01877.1]
GHnc
  ABQ014_009620 [XGR03633.1]
  ABQ014_016485 [XGR00526.1]
  ABQ014_022865 [XGR04355.1]
  ABQ014_025605 [XGR04609.1]
  ABQ014_010225 [XGR04211.1]
  ABQ014_023135 [XGR01703.1]
  ABQ014_024870 [XGR04504.1]
  ABQ014_017825 [XGR00752.1]
GT1
  ABQ014_005545 [XGR02921.1]
  ABQ014_021175 [XGR01365.1]
GT2
  ABQ014_021120 [XGR01354.1]
  ABQ014_020600 [XGR01257.1]
  ABQ014_004320 [XGR02713.1]
  ABQ014_022280 (MdoH) [XGR01560.1]
  ABQ014_010400 [XGR03776.1]
  ABQ014_021755 [XGR01466.1]
  ABQ014_007240 [XGR03205.1]
  ABQ014_019780 [XGR01112.1]
  ABQ014_020085 [XGR01168.1]
  ABQ014_019770 [XGR04319.1]
  ABQ014_005535 [XGR02919.1]
  ABQ014_017460 [XGR00691.1]
GT2+GT2
  ABQ014_012015 [XGR04053.1]
GT2+GTnc
  ABQ014_013960 [XGR00090.1]
GT4
  ABQ014_014115 [XGR00119.1]
  ABQ014_010430 [XGR03782.1]
  ABQ014_010435 [XGR03783.1]
  ABQ014_002240 [XGR02357.1]
  ABQ014_012900 [XGQ99903.1]
  ABQ014_005480 [XGR02909.1]
GT4+GT4
  ABQ014_020115 [XGR01174.1]
  ABQ014_020135 [XGR01178.1]
GT5
  ABQ014_023350 (GlgA) [XGR01740.1]
GT9
  ABQ014_004230 [XGR02697.1]
GT19
  ABQ014_015900 (LpxB) [XGR00419.1]
GT20
  ABQ014_016700 (OtsA) [XGR00558.1]
GT25
  ABQ014_000230 [XGR02005.1]
GT26
  ABQ014_005505 [XGR02914.1]
GT28
  ABQ014_019540 (MurG) [XGR04315.1]
GT30
  ABQ014_002255 (WaaA) [XGR02360.1]
GT32
  ABQ014_005810 [XGR02964.1]
GT51
  ABQ014_007235 (MtgA) [XGR03204.1]
  ABQ014_002700 [XGR02445.1]
  ABQ014_013955 (MrcB) [XGR00089.1]
  ABQ014_015280 (PbpC) [XGR04269.1]
GT70
  ABQ014_005495 [XGR02912.1]
GT84
  ABQ014_013115 [XGQ99943.1]
GT84+GH189+GH94
  ABQ014_001610 [XGR02255.1]
GT94
  ABQ014_005485 [XGR02910.1]
GT119
  ABQ014_003610 (RodA) [XGR02598.1]
  ABQ014_019545 (FtsW) [XGR01071.1]
GT121
  ABQ014_002245 [XGR02358.1]
  ABQ014_020605 [XGR01258.1]
GTnc
  ABQ014_019805 [XGR01117.1]
  ABQ014_012880 [XGQ99899.1]
  ABQ014_003965 [XGR02661.1]
PL1
  ABQ014_006445 [XGR03080.1]
  ABQ014_019945 [XGR01142.1]
  ABQ014_007510 [XGR03251.1]
  ABQ014_019950 [XGR01143.1]
PL3
  ABQ014_022985 [XGR04358.1]
PL4
  ABQ014_004050 [XGR02673.1]
PL9
  ABQ014_004475 (fragment) [XGR04148.1]
  ABQ014_025695 [XGR04621.1]
PL10
  ABQ014_023740 (PelA) [XGR01804.1]
CE4
  ABQ014_023630 (PuuE) [XGR01788.1]
CE8
  ABQ014_023745 [XGR01805.1]
CE9
  ABQ014_003880 (NagA) [XGR02646.1]
CE11
  ABQ014_019510 (LpxC) [XGR01065.1]
CE12
  ABQ014_000530 [XGR02062.1]
  ABQ014_000470 [XGR02050.1]
CE20
  ABQ014_001805 [XGR02287.1]
  ABQ014_010825 [XGR03852.1]
CBM48+GH13
  ABQ014_000560 (GlgB) [XGR02068.1]
  ABQ014_023320 (GlgX) [XGR01734.1]
  ABQ014_023345 [XGR01739.1]
  ABQ014_023340 (TreZ) [XGR01738.1]
  ABQ014_016865 (GlgX) [XGR00590.1]
CBM50
  ABQ014_020630 [XGR01263.1]
  ABQ014_010595 [XGR04214.1]
  ABQ014_020795 [XGR01295.1]